# One carbon pool by folate - Malaciobacter molluscorum
KEGG pathway amol00670
Organism: Malaciobacter molluscorum (Prokaryotes > Bacteria > Campylobacterota > Malaciobacter)
The steps and any description are KEGG's general ones. This genome's genes are matched to them by orthology.
Class: Metabolism > Metabolism of cofactors and vitamins

[C1-unit interconversion, prokaryotes (module M00140, partly present)]
(1) Tetrahydrofolate <=> 5,10-Methylenetetrahydrofolate. 5,10-Methylenetetrahydrofolate + Glycine + H2O <=> Tetrahydrofolate + L-Serine (R00945, EC 2.1.2.1). Catalysed by glycine hydroxymethyltransferase: glyA2 (AMOL_0035), glyA1 (AMOL_0759).
(2) 5,10-Methylenetetrahydrofolate <=> 5,10-Methenyltetrahydrofolate. 5,10-Methylenetetrahydrofolate + NADP+ <=> 5,10-Methenyltetrahydrofolate + NADPH (R01220, EC 1.5.1.5). Catalysed by methylenetetrahydrofolate dehydrogenase (NADP+) / methenyltetrahydrofolate cyclohydrolase: folD (AMOL_0742).
(3) 5,10-Methenyltetrahydrofolate <=> 10-Formyltetrahydrofolate. 5,10-Methenyltetrahydrofolate + H2O <=> 10-Formyltetrahydrofolate + H+ (R01655, EC 3.5.4.9). Catalysed by methylenetetrahydrofolate dehydrogenase (NADP+) / methenyltetrahydrofolate cyclohydrolase: folD.
(4) 10-Formyltetrahydrofolate <=> Tetrahydrofolate. Reaction R00943. No gene is listed for this step.

[Further reactions]
  L-Methionine => S-Adenosyl-L-methionine. Orthophosphate + Diphosphate + S-Adenosyl-L-methionine <=> ATP + L-Methionine + H2O (R00177, EC 2.5.1.6). Catalysed by S-adenosylmethionine synthetase: metK1 (AMOL_0491), metK2 (AMOL_2416).
  5-Methyltetrahydrofolate <=> Tetrahydrofolate. 5-Methyltetrahydrofolate + L-Homocysteine <=> Tetrahydrofolate + L-Methionine (R00946, EC 2.1.1.13). Catalysed by 5-methyltetrahydrofolate--homocysteine methyltransferase: metH (AMOL_0154).
  5,10-Methylenetetrahydrofolate <=> Dihydrofolate. dUMP + 5,10-Methylenetetrahydrofolate <=> Dihydrofolate + dTMP (R02101, EC 2.1.1.45). Catalysed by thymidylate synthase: thyA (AMOL_2394).
  Dihydrofolate <=> Tetrahydrofolate. Tetrahydrofolate + NAD+ <=> Dihydrofolate + NADH + H+ (R00936, EC 1.5.1.3). Catalysed by dihydrofolate reductase: folA (AMOL_2393).
  Dihydrofolate <=> Tetrahydrofolate. Tetrahydrofolate + NADP+ <=> Dihydrofolate + NADPH + H+ (R00939, EC 1.5.1.3). Catalysed by dihydrofolate reductase: folA.
  Folinic acid => 5,10-Methenyltetrahydrofolate. ATP + Folinic acid + H+ <=> ADP + Orthophosphate + 5,10-Methenyltetrahydrofolate (R02301, EC 6.3.3.2). Catalysed by 5-formyltetrahydrofolate cyclo-ligase: fau (AMOL_1827).
  5,10-Methenyltetrahydrofolate => Tetrahydrofolate. 5'-Phosphoribosylglycinamide + 5,10-Methenyltetrahydrofolate + H2O <=> 5'-Phosphoribosyl-N-formylglycinamide + Tetrahydrofolate (R04326, EC 2.1.2.2). Catalysed by phosphoribosylglycinamide formyltransferase 1: purN (AMOL_2774).
  10-Formyltetrahydrofolate => Tetrahydrofolate. 10-Formyltetrahydrofolate + H2O <=> Formate + Tetrahydrofolate (R00944, EC 3.5.1.10). Catalysed by formyltetrahydrofolate deformylase: purU (AMOL_1565).
  10-Formyltetrahydrofolate <=> Tetrahydrofolate. 10-Formyltetrahydrofolate + 5'-Phosphoribosylglycinamide <=> Tetrahydrofolate + 5'-Phosphoribosyl-N-formylglycinamide (R04325, EC 2.1.2.2). Catalysed by phosphoribosylglycinamide formyltransferase 1: purN.
  10-Formyltetrahydrofolate <=> Tetrahydrofolate. 10-Formyltetrahydrofolate + 1-(5'-Phosphoribosyl)-5-amino-4-imidazolecarboxamide <=> Tetrahydrofolate + 1-(5'-Phosphoribosyl)-5-formamido-4-imidazolecarboxamide (R04560, EC 2.1.2.3). Catalysed by phosphoribosylaminoimidazolecarboxamide formyltransferase / IMP cyclohydrolase: purH (AMOL_2069).
  Folate => Tetrahydrofolate. Tetrahydrofolate + 2 NAD+ <=> Folate + 2 NADH + 2 H+ (R00937, EC 1.5.1.3). Catalysed by dihydrofolate reductase: folA.
  Folate => Tetrahydrofolate. Tetrahydrofolate + 2 NADP+ <=> Folate + 2 NADPH + 2 H+ (R00940, EC 1.5.1.3). Catalysed by dihydrofolate reductase: folA.
  Folate <=> Dihydrofolate. Dihydrofolate + NAD+ <=> Folate + NADH + H+ (R02235, EC 1.5.1.3). Catalysed by dihydrofolate reductase: folA.
  Folate <=> Dihydrofolate. Dihydrofolate + NADP+ <=> Folate + NADPH + H+ (R02236, EC 1.5.1.3). Catalysed by dihydrofolate reductase: folA.

[Other genes on the map]
  lpdA (AMOL_1782): pyruvate dehydrogenase multienzyme complex, E3 component dihydrolipoyl dehydrogenase [K00382; EC 1.8.1.4]
